EMBL GEMs Gordonia kroppenstedtii DSM 45133 NP8 5: Anaplerotic Reactions
Organism: Gordonia kroppenstedtii DSM 45133 NP8 5
8 reactions and 7 genes.
The model file names no subsystems; reactions are grouped by the subsystem or pathway that their identifiers have in BiGG, VMH, KEGG or MetaCyc, so a group may be only a fragment of its pathway.

reaction | equation | compartment | EC | gene rule | PMID
Isocitrate lyase | Isocitrate => Glyoxylate + Succinate | cytosol | 4.1.3.1 | WP_018177125.1 | -
Malate synthase | Acetyl-CoA + Glyoxylate + H2O => CoA + H+ + L-Malate | cytosol | 2.3.3.9 | WP_018177584.1 | -
Malic enzyme (NAD) | L-Malate + NAD+ => CO2 + NADH + Pyruvate | cytosol | 1.1.1.39 | WP_026303855.1 | -
Malic enzyme (NADP) | L-Malate + NADP+ => CO2 + NADPH + Pyruvate | cytosol | 1.1.1.40 | WP_026303855.1 | -
Inorganic diphosphatase | H2O + Diphosphate => H+ + 2 Phosphate | cytosol | 3.6.1.1 | WP_018177924.1 or WP_081622379.1 | -
Inorganic triphosphatase | H2O + Inorganic triphosphate => H+ + Phosphate + Diphosphate | cytosol | 3.6.1.25 | WP_081622379.1 | -
Phosphoenolpyruvate carboxylase | CO2 + H2O + Phosphoenolpyruvate => H+ + Oxaloacetate + Phosphate | cytosol | 4.1.1.31 | WP_018179445.1 | -
Phosphoenolpyruvate carboxykinase | ATP + Oxaloacetate => ADP + CO2 + Phosphoenolpyruvate | cytosol | 4.1.1.49 | WP_018178200.1 | -